Protein neddylation in Thalassiosira pseudonana

Class: Protein modification. Proteins placed by automatic annotation (unreviewed entries).

Other members. Genes: THAPSDRAFT_40991 (B8C5J4), THAPSDRAFT_7506 (B8C6Q4)
